Peptidoglycan biosynthesis in Pseudescherichia vulneris NBRC 102420

Class: Cell wall biogenesis. Proteins placed by automatic annotation (unreviewed entries).

Member: D-alanine--D-alanine ligase (EC 6.3.2.4). Genes: ddl (EV102420_08_02900, A0A090VRR5), ddl (EV102420_12_00080, A0A090VTM4)
  2 D-alanine + ATP = D-alanyl-D-alanine + ADP + phosphate + H(+) [RHEA:11224]
Member: UDP-N-acetylmuramate dehydrogenase (EC 1.3.1.98). Genes: murB (EV102420_47_00010, A0A090VB06)
  UDP-N-acetyl-alpha-D-muramate + NADP(+) = UDP-N-acetyl-3-O-(1-carboxyvinyl)-alpha-D-glucosamine + NADPH + H(+) [RHEA:12248]
Member: glutamate racemase (EC 5.1.1.3). Genes: murI (EV102420_25_00930, A0A090V5D5)
  L-glutamate = D-glutamate [RHEA:12813]
Member: UDP-N-acetylmuramoyl-L-alanine--D-glutamate ligase (EC 6.3.2.9). Genes: murD (EV102420_08_02860, A0A090V120)
  UDP-N-acetyl-alpha-D-muramoyl-L-alanine + D-glutamate + ATP = UDP-N-acetyl-alpha-D-muramoyl-L-alanyl-D-glutamate + ADP + phosphate + H(+) [RHEA:16429]
Member: UDP-N-acetylglucosamine 1-carboxyvinyltransferase (EC 2.5.1.7). Genes: murA (EV102420_08_00790, A0A090UYJ4)
  phosphoenolpyruvate + UDP-N-acetyl-alpha-D-glucosamine = UDP-N-acetyl-3-O-(1-carboxyvinyl)-alpha-D-glucosamine + phosphate [RHEA:18681]
Member: UDP-N-acetylmuramate--L-alanine ligase (EC 6.3.2.8). Genes: murC (EV102420_08_02890, A0A090UZ52)
  UDP-N-acetyl-alpha-D-muramate + L-alanine + ATP = UDP-N-acetyl-alpha-D-muramoyl-L-alanine + ADP + phosphate + H(+) [RHEA:23372]
Member: UDP-N-acetylmuramoyl-L-alanyl-D-glutamate--2,6-diaminopimelate ligase (EC 6.3.2.13). Genes: murE (EV102420_08_02830, A0A090UYW3)
  UDP-N-acetyl-alpha-D-muramoyl-L-alanyl-D-glutamate + meso-2,6-diaminopimelate + ATP = UDP-N-acetyl-alpha-D-muramoyl-L-alanyl-gamma-D-glutamyl-meso-2,6-diaminopimelate + ADP + phosphate + H(+) [RHEA:23676]
Member: peptidoglycan glycosyltransferase (EC 2.4.99.28). Genes: pbpC (EV102420_05_00450, A0A090UX74), mrcB (EV102420_08_03830, A0A090UZ74), mrcA (EV102420_16_00550, A0A090V3F0), ftsW (EV102420_08_02870, A0A090V3H9), mrdB (EV102420_13_00300, A0A090V690), mtgA (EV102420_08_00600, A0A090VR54)
  [GlcNAc-(1->4)-Mur2Ac(oyl-L-Ala-gamma-D-Glu-L-Lys-D-Ala-D-Ala)](n)-di-trans,octa-cis-undecaprenyl diphosphate + beta-D-GlcNAc-(1->4)-Mur2Ac(oyl-L-Ala-gamma-D-Glu-L-Lys-D-Ala-D-Ala)-di-trans,octa-cis-undecaprenyl diphosphate = [GlcNAc-(1->4)-Mur2Ac(oyl-L-Ala-gamma-D-Glu-L-Lys-D-Ala-D-Ala)](n+1)-di-trans,octa-cis-undecaprenyl diphosphate + di-trans,octa-cis-undecaprenyl diphosphate + H(+) [RHEA:23708]
Member: UDP-N-acetylmuramoyl-tripeptide--D-alanyl-D-alanine ligase (EC 6.3.2.10). Genes: murF (EV102420_08_02840, A0A090UZ46)
  D-alanyl-D-alanine + UDP-N-acetyl-alpha-D-muramoyl-L-alanyl-gamma-D-glutamyl-meso-2,6-diaminopimelate + ATP = UDP-N-acetyl-alpha-D-muramoyl-L-alanyl-gamma-D-glutamyl-meso-2,6-diaminopimeloyl-D-alanyl-D-alanine + ADP + phosphate + H(+) [RHEA:28374]
Member: phospho-N-acetylmuramoyl-pentapeptide-transferase (EC 2.7.8.13). Genes: mraY (EV102420_08_02850, A0A090VRR1)
  UDP-N-acetyl-alpha-D-muramoyl-L-alanyl-gamma-D-glutamyl-meso-2,6-diaminopimeloyl-D-alanyl-D-alanine + di-trans,octa-cis-undecaprenyl phosphate = di-trans,octa-cis-undecaprenyl diphospho-N-acetyl-alpha-D-muramoyl-L-alanyl-D-glutamyl-meso-2,6-diaminopimeloyl-D-alanyl-D-alanine + UMP [RHEA:28386]
Member: undecaprenyldiphospho-muramoylpentapeptide beta-N-acetylglucosaminyltransferase (EC 2.4.1.227). Genes: murG (EV102420_08_02880, A0A090UYW8)
  di-trans,octa-cis-undecaprenyl diphospho-N-acetyl-alpha-D-muramoyl-L-alanyl-D-glutamyl-meso-2,6-diaminopimeloyl-D-alanyl-D-alanine + UDP-N-acetyl-alpha-D-glucosamine = di-trans,octa-cis-undecaprenyl diphospho-[N-acetyl-alpha-D-glucosaminyl-(1->4)]-N-acetyl-alpha-D-muramoyl-L-alanyl-D-glutamyl-meso-2,6-diaminopimeloyl-D-alanyl-D-alanine + UDP + H(+) [RHEA:31227]
Other members. Genes: dacD (EV102420_07_03470, A0A090UYB9), mrdA (EV102420_13_00310, A0A090V1L0), ybiS (EV102420_13_01980, A0A090V2A5), murJ (EV102420_15_00360, A0A090V2K8), ycfS (EV102420_15_01130, A0A090V326), ftsI (EV102420_08_02820, A0A090V3H3), ycbB (EV102420_14_00620, A0A090V4K2), ftsI (EV102420_10_00710, A0A090V4U2), ynhG (EV102420_26_00300, A0A090V562), yafK (EV102420_42_00130, A0A090V6M2), dacC (EV102420_33_00180, A0A090VA75), dacA (EV102420_13_00280, A0A090VU97)
